Organism: Lonicera japonica
Source: MapMan bin assignment (PLAZA 5.0)

Genes assigned to this bin (1):
- Lj4A920T60

MapMan bin: RNA processing > pre-mRNA splicing > spliceosome-associated non-snRNP factor activities > SMU splicing factor complex > component SMU2
Identifier: 16.2.6.10.2
Parent bin: RNA processing > pre-mRNA splicing > spliceosome-associated non-snRNP factor activities > SMU splicing factor complex
